Minicystis-rosea (paromita98/RECONSTRUCTION-OF-GENOME-SCALE-METABOLIC-MODEL): PWY-6151-GS
Organism: Minicystis rosea
4 reactions and 2 genes.

1. 5-Methyltetrahydropteroyltri-L-glutamate:L-homocysteine S-methyltransferase, EC 2.1.1.14
   Homocysteine + 5-Methyltetrahydropteroyltri-L-glutamate → L-Methionine + Tetrahydropteroyltri-L-glutamate  (cytosol)

2. ATP:L-methionine S-adenosyltransferase, EC 2.5.1.6, 2.4.2.13
   H2O + ATP + L-Methionine → H+ + Phosphate + PPi + S-Adenosyl-L-methionine  (cytosol)
   Genes: NZ_CP016211_1_12247096_12248247

3. 5-methyltetrahydropteroyltri-L-glutamate:L-selenohomocysteine Se-methyltransferase, EC 2.1.1.13
   5-Methyltetrahydropteroyltri-L-glutamate + Selenohomocysteine ⇌ Tetrahydropteroyltri-L-glutamate + Selenomethionine  (cytosol)
   Genes: NZ_CP016211_1_8143512_8147219

4. ATP:L-selenomethione S-adenosyltransferase, EC 2.5.1.6, 2.4.2.13
   H2O + ATP + Selenomethionine → H+ + Phosphate + PPi + Se-Adenosylselenomethionine  (cytosol)
   Genes: NZ_CP016211_1_12247096_12248247

Genes: NZ_CP016211_1_12247096_12248247, NZ_CP016211_1_8143512_8147219